Protein modification > glycosylation > N-linked glycosylation > complex N-glycan maturation > class-II glucosidase II heterodimer > subunit beta
Populus trichocarpa, MapMan bin assignment (PLAZA 5.0)

Identifier: 18.1.1.6.2.2
Parent bin: Protein modification > glycosylation > N-linked glycosylation > complex N-glycan maturation > class-II glucosidase II heterodimer

Genes assigned to this bin (4):
Potri.013G060332, LOC7482359, LOC7457685, LOC7463563
